Vancomycin resistance - Roseobacter denitrificans
KEGG pathway rde01502
Organism: Roseobacter denitrificans (Prokaryotes > Bacteria > Alphaproteobacteria > Roseobacter)
Derived from the reference map by orthology, which does not show that the pathway is active here.
Class: Human Diseases > Drug resistance: antimicrobial

## Genes
ddlB (RD1_3351): D-alanine--D-alanine ligase [K01921; EC 6.3.2.4]
alr (RD1_3240): alanine racemase [K01775; EC 5.1.1.1]
murF (RD1_3364): UDP-N-acetylmuramoyl-tripeptide--D-alanyl-D-alanine ligase [K01929; EC 6.3.2.10]
mraY (RD1_3363): phospho-N-acetylmuramoyl-pentapeptide transferase [K01000; EC 2.7.8.13]
RD1_3357: UDP-N-acetylglucosamine:N-acetylmuramyl-pentapeptide) pyrophosphoryl-undecaprenol N-acetylglucosamine transferase [K02563; EC 2.4.1.227]
